One subsystem of EMBL GEMs Pseudorhodobacter antarcticus KCTC 23700, a genome-scale metabolic model of Pseudorhodobacter antarcticus KCTC 23700: 4 reactions and 1 gene.
The model file names no subsystems; reactions are grouped by the subsystem or pathway that their identifiers have in BiGG, VMH, KEGG or MetaCyc, so a group may be only a fragment of its pathway.

1. Galactose 1 phosphate uridylyltransferase, EC 2.7.7.64
   Alpha-D-Galactose 1-phosphate + H+ + UTP <-> Diphosphate + UDPgalactose  (cytosol)

2. Raffinose galactohydrolase, EC 3.2.1.22
   H2O + Raffinose -> D-Galactose + Sucrose  (cytosol)
   Genes: WP_050521442.1

3. Beta-glucuronidase (tryptophanyl)
   H2O + Tryptophanyl-beta-D-glucuronide -> D-Glucuronate + H+ + L-Tryptophan  (cytosol)

4. Glucuronosyltransferase (tryptophanyl)
   L-Tryptophan + UDP-D-glucuronate <-> UDP + Tryptophanyl-beta-D-glucuronide  (cytosol)

Subsystem: Galactose metabolism